A KEGG organism pathway
Organism: Carlito syrichta (Philippine tarsier) (Eukaryotes > Animals > Mammals > Primates)
Projected from a reference pathway through KEGG orthologs, so not all of it need apply to this organism.

[Interactions and regulation (reference wiring, genes placed by orthology)]
  NRCAM binds NRCAM.
  NRCAM activates the complex of NRP2 + PLXNA4 group (PLXNA4, PLXNA1, PLXNA2, PLXNA3), ANK2/ANK3, EZR and KCNQ2/KCNQ3.
  ANK2/ANK3 binds SPTBN1 group (SPTBN1, SPTBN5, SPTAN1, SPTBN2).
  EZR binds ACTG1 group (ACTG1, 103252825 [ACTB_G1], 103258260 [ACTB_G1], 103263822 [ACTB_G1]).
  F11R binds F11R.
  F11R activates AFDN, RAPGEF6/RAPGEF2, the complex of PARD3 + PARD6B/PARD6G/PARD6A + PRKCI and TJP1/TJP2.
  RAPGEF6/RAPGEF2 activates RAP1A group (RAP1A, 103250369 [RAP1B], 103253054 [RAP1B], 103253055 [RAP1B], 103268438 [RAP1B]).
  AFDN activates RAP1A group.
  NFASC binds NRCAM.
  CNTN1/CNTN2 binds NRCAM.
  GLDN binds NRCAM.
  NTN1 binds DCC.
  DCC activates PTK2, NCK1, PAK1 and PLCG1/PLCG2.
  PTK2 activates FYN/SRC.
  FYN/SRC activates RHOA/103253660 [RHOA].
  PLCG1/PLCG2 activates D-myo-Inositol 1,4,5-trisphosphate.
  PAK1 activates CDC42 and RAC1/103264336 [RAC1].
  NCK1 activates CDC42 and RAC1/103264336 [RAC1].
  NTN1 binds the complex of UNC5C group (UNC5C, UNC5B, UNC5D, UNC5A) + DCC.
  The complex of UNC5C group + DCC activates PTPN11.
  SRC activates the complex of UNC5C group + DCC by phosphorylation.
  PTK2 activates the complex of UNC5C group + DCC by phosphorylation.
  ITGA5 binds F11R.
  ITGAL/ITGB2/103272700 [ITGB2] binds F11R.
  JAM2/JAM3 binds JAM2.
  JAM2 activates the complex of PARD3 + PARD6B/PARD6G/PARD6A + PRKCI and TJP1/TJP2.
  ITGA4/ITGB1 binds JAM2.
  JAM2/JAM3 binds JAM3.
  JAM3 activates the complex of PARD3 + PARD6B/PARD6G/PARD6A + PRKCI and TJP1/TJP2.
  CXADR binds JAM3.
  ITGAM/ITGB2/103272700 [ITGB2] binds JAM3.
  L1CAM binds L1CAM.
  L1CAM activates KDR, FGFR1, the complex of NRP1 + PLXNA4 group, ANK2/ANK3, EZR and MAP2.
  MAP2 binds TUBA4A group (TUBA4A, TUBAL3, TUBA8, TUBA1B, TUBB, TUBB1, 103253635 [TUBA], 103261588 [TUBA], 103271353 [TUBA], 103271714 [TUBA], 103250978 [TUBB], 103253258 [TUBB], 103253520 [TUBB], 103269656 [TUBB], 103272009 [TUBB], 103272010 [TUBB]).
  CNTN1/CNTN2 binds L1CAM.
  GLDN binds NFASC.
  NFASC activates ANK2/ANK3, EZR and SCN8A.
  SLIT2/103260100 [SLIT1] binds ROBO1/ROBO2.
  ROBO1/ROBO2 activates SRGAP2/SRGAP1 and ABL1.
  ROBO1/ROBO2 inhibits AKT1/AKT2/103254239 [AKT].
  ABL1 inhibits CTNNB1 by phosphorylation.
  CTNNB1 binds CDH2.
  SRGAP2/SRGAP1 inhibits CDC42 and RHOA/103253660 [RHOA].
  AKT1/AKT2/103254239 [AKT] inhibits GSK3B by phosphorylation.
  GSK3B inhibits CTNNB1 by phosphorylation.
  ROBO3 activates ROBO1/ROBO2.
  ITGAX/ITGB2/103272700 [ITGB2] binds JAM3.
  ITGA5 binds JAM3.
  IGSF5 binds IGSF5.
  IGSF5 activates MAGI1.
  JAML/JAM3 binds CXADR.
  CXADR activates TJP1, MPDZ, MAGI1 and RAPGEF6.
  MAGI1 activates RAP1A group.
  RAPGEF6 activates RAP1A group.
  CXADR binds CXADR.
  NRCAM binds NFASC.
  The complex of CNTNAP1 + CNTN1 binds NFASC.
  SLIT2 binds ROBO2.
  ROBO2 inhibits NCK1.
  ROBO2 activates SRGAP2/SRGAP1.
  SRGAP2/SRGAP1 inhibits the complex of MYH9 group (MYH9, MYH10, 103252352 [MYH9s], 103255041 [MYH9s]) + MYL9 group (MYL9, MYL6B, 103255576 [MYL12], 103267542 [MYL12], 103275165 [MYL12], 103277366 [MYL12], 103277367 [MYL12], 103249472 [MYL9], 103249535 [MYL6], 103249841 [MYL6]).
  NCK1 activates the complex of WASL + PAK4 group (PAK4, PAK6, PAK1, PAK2, PAK3, PAK5).
  The complex of WASL + PAK4 group activates ACTG1 group.
  NPHS1 activates NCK1.
  ESAM binds ESAM.
  ESAM activates MAGI1.
  CLMP binds CLMP.
  CLMP activates TJP1.
  JAML binds JAML.
  CXADR binds JAML.
  CNTN1 binds CNTN1.
  CNTN1 activates EPB41L3/EPB41L2/EPB41L1 and FYN.
  EPB41L3/EPB41L2/EPB41L1 binds SPTAN1/SPTBN2.
  NFASC binds CNTN1.
  L1CAM binds CNTN1.
  NRCAM binds CNTN1.
  PTPRZ1 binds CNTN1.
  CNTN2 binds CNTN2.
  CNTN2 activates EPB41L3/EPB41L2/EPB41L1, KCNA1/KCNA2/KCNA4 and LYN.
  CNTNAP1 activates CNTN1.
  SLIT2 binds the complex of ROBO1 + ROBO4.
  The complex of ROBO1 + ROBO4 activates UNC5C group, CDC42, PXN and GIT1.
  UNC5C group inhibits KDR.
  GIT1 inhibits ARF6.
  ARF6 activates RAC1/103264336 [RAC1].
  PXN inhibits ARF6.
  CDC42 activates BAIAP2.
  BAIAP2 indirectly activates ACTG1 group.
  ITGA4/ITGB1 binds JAML.
  PTPRD/PTPRF binds PTPRD/PTPRF.
  PTPRD/PTPRF activates PPFIA1 group (PPFIA1, PPFIA4, PPFIA3, PPFIA2), the complex of CASKIN1/CASKIN2 + CASK and TRIO.
  PPFIA1 group activates 103255025 [ERC1], RIMS1, GIT1 and GRIP1/GRIP2.
  TRIO activates RHOA/103253660 [RHOA] and RAC1/103264336 [RAC1].
  LRFN5 binds PTPRD/PTPRF.
  LRRC4B binds PTPRD/PTPRF.
  LRRC4C binds PTPRF.
  NCAM1/NCAM2 binds CNTN2.
  L1CAM binds CNTN2.
  NRCAM binds CNTN2.
  APP binds CNTN2.
  PTPRZ1 binds CNTN2.
  NPHS1 binds NPHS1 and KIRREL2/KIRREL3/KIRREL1.
  KIRREL2/KIRREL3/KIRREL1 activates CD2AP, TJP1, NCK1, the complex of PARD3 + PARD6B/PARD6G/PARD6A + PRKCI and CASK.
  NCK1 indirectly activates WASL.
  WASL indirectly activates ARPC5L group (ARPC5L, ARPC5, ARPC4, ARPC3, ARPC1A, ARPC1B, ACTR3, ACTR3B, ACTR2, ARPC2).
  ARPC5L group activates ACTG1 group.
  TJP1 indirectly activates MAGI1/MAGI2.
  MAGI1/MAGI2 activates ACTG1 group.
  CD2AP indirectly activates NPHS2.
  NPHS2 activates TRPC6 and ACTG1 group.
  NPHS1 activates CD2AP, TJP1 and the complex of PARD3 + PARD6B/PARD6G/PARD6A + PRKCI.
  KIRREL2/KIRREL3/KIRREL1 binds NPHS1 and KIRREL2/KIRREL3/KIRREL1.
  IL1RAPL1/IL1RAPL2 binds PTPRD.
  PTPRD activates MTSS1/MTSS2.
  IL1RAP binds PTPRD.
  NLGN3 group (NLGN3, NLGN1, NLGN2, 103267842 [NLGN]) binds PTPRD.
  CTNNB1 binds 103268676 [CDH1].
  MPZ binds MPZ.
  MPZ activates PMP2, PMP22 and MBP.
  FGA/FGB/FGG binds ICAM1.
  ICAM1 indirectly activates PRKCA/PRKCB/PRKCG via Calcium cation.
  ICAM1 indirectly activates RHOA group (RHOA, RAC1, 103253660 [RHOA], 103264336 [RAC1]).
  ICAM1 activates MSN/RDX/EZR and ACTN4/103252684 [ACTN1_4].
  RHOA group indirectly activates PTK2, BCAR1, PXN and MYLK4/MYLK3/MYLK2.
  RHOA group activates MSN/RDX/EZR and ACTN4/103252684 [ACTN1_4].
  ACTN4/103252684 [ACTN1_4] binds ACTG1 group.
  MSN/RDX/EZR binds ACTG1 group.
  PRKCA/PRKCB/PRKCG indirectly activates MAPK11 group (MAPK11, MAPK12, MAPK14, MAPK13), MAPK9/MAPK10/MAPK8 and MAPK1/MAPK3.
  ITGAM/ITGB2/103272700 [ITGB2] binds ICAM1.
  ITGAL/ITGB2/103272700 [ITGB2] binds ICAM1 and ICAM3.
  ICAM3 activates MSN/RDX/EZR and ACTN4/103252684 [ACTN1_4].
  SLITRK1/SLITRK3/SLITRK2 binds PTPRD.
  NECTIN1/NECTIN4/103253747 [NECTIN3] binds NECTIN1.
  NECTIN1 activates AFDN.
  AFDN activates LMO7, SSX2IP, ACTN4/103252684 [ACTN1_4], SORBS1, VCL and CDC42.
  SSX2IP activates ACTG1 group.
  LMO7 activates ACTG1 group.
  ACTN4/103252684 [ACTN1_4] activates ACTG1 group.
  CDC42 indirectly activates IQGAP1.
  RAP1A group indirectly activates IQGAP1.
  SORBS1 activates ACTG1 group.
  VCL activates ACTG1 group.
  CD96 binds NECTIN1.
  NECTIN2/103253747 [NECTIN3] binds NECTIN2.
  NECTIN2 activates AFDN.
  TIGIT binds NECTIN2.
  GD1b/D-Galactosyl-N-acetyl-D-galactosaminyl-(N-acetylneuraminyl)-D-galactosyl-D-glucosylceramide/N-Acetylneuraminyl-D-galactosyl-N-acetyl-D-galactosaminyl-(N-acetylneuraminyl)-D-galactosyl-D-glucosylceramide binds MAG.
  MAG activates TUBA4A group and DYNLL2 group (DYNLL2, DYNLL1, 103254064 [DYNLL], 110595862 [DYNLL], 110595927 [DYNLL]).
  103257925 [CLEC4L_M] binds ICAM3.
  SLAMF1 binds SLAMF1.
  SLAMF1 activates SH2D1A, SH2D1B, PTPN6/PTPN11, INPP5D and CSK.
  SH2D1A activates FYN/LCK.
  FYN/LCK activates PRKCQ and INPP5D by phosphorylation.
  INPP5D indirectly activates DOK1/DOK2.
  DOK1/DOK2 indirectly activates RASA1.
  SH2D1B activates FYN.
  FYN activates PLCG1/PLCG2 by phosphorylation.
  PLCG1/PLCG2 indirectly activates Calcium cation.
  PLCG1/PLCG2 indirectly activates MAPK1/MAPK3.
  CD244 binds CD48.
  CD48 activates SH2D1A, SH2D1B, PTPN6/PTPN11, INPP5D and CSK.
  CD226 binds NECTIN2.
  PVR group (PVR, NECTIN1, NECTIN2, NECTIN4, 103253747 [NECTIN3]) binds 103253747 [NECTIN3].
  103253747 [NECTIN3] activates AFDN.
  TIGIT binds 103253747 [NECTIN3].
  NECTIN1/NECTIN4 binds NECTIN4.
  NECTIN4 activates AFDN.
  CADM4 group (CADM4, CADM1, CADM2, CADM3, NECTIN1) binds CADM3.
  CADM3 activates CASK, MPP3/PALS2 and EPB41L3/EPB41L2/EPB41L1.
  MPP3/PALS2 indirectly activates ACTG1 group.
  CASK indirectly activates ACTG1 group.
  EPB41L3/EPB41L2/EPB41L1 indirectly activates ACTG1 group.
  CADM1 group (CADM1, CADM2, CADM3, 103253747 [NECTIN3]) binds CADM1.
  CADM1 activates CASK, MPP3/PALS2 and EPB41L3/EPB41L2/EPB41L1.
  CD2 binds CD48.
  LY9 binds LY9.
  LY9 activates SH2D1A, SH2D1B, PTPN6/PTPN11, INPP5D and CSK.
  CD48 binds CD244.
  CD244 activates SH2D1A, SH2D1B, PTPN6/PTPN11, INPP5D and CSK.
  CD84 binds CD84.
  CD84 activates SH2D1A, SH2D1B, PTPN6/PTPN11, INPP5D and CSK.
  SLAMF6 binds SLAMF6.
  SLAMF6 activates SH2D1A, SH2D1B, PTPN6/PTPN11, INPP5D and CSK.
  103261090 [SLAMF7] binds 103261090 [SLAMF7].
  103261090 [SLAMF7] activates SH2D1A, SH2D1B, PTPN6/PTPN11, INPP5D and CSK.
  CRTAM binds CADM1.
  PVR/NECTIN2 binds CD226.
  CD226 activates the complex of ITGAL/ITGB2/103272700 [ITGB2] + FYN and GRB2.
  GRB2 activates LCP2.
  GRB2 indirectly activates PIK3R1 group (PIK3R1, PIK3R3, PIK3CD, PIK3CA, PIK3CB).
  PIK3R1 group indirectly activates AKT1/AKT2/103254239 [AKT].
  AKT1/AKT2/103254239 [AKT] inhibits FOXO1 by phosphorylation.
  LCP2 indirectly activates VAV2/103267580 [VAV].
  VAV2/103267580 [VAV] indirectly activates PLCG1/PLCG2.
  CD80 binds CD28.
  CD28 activates PIK3R1 group and GRB2.
  PIK3R1 group indirectly activates PDPK1.
  PDPK1 indirectly activates AKT1/AKT2/103254239 [AKT].
  CD86 binds CD28.
  PVR/NECTIN2/103253747 [NECTIN3] binds TIGIT.
  TIGIT activates GRB2.
  GRB2 activates INPP5D.
  INPP5D indirectly inhibits MAP2K1/103251709 [MAP2K2], PIK3R1 group and TRAF6.
  PVR/NECTIN1 binds CD96.
  CD96 activates GRB2.

[Genes]
  MYLK4 (103256318): myosin light chain kinase family member 4 [K00907; EC 2.7.11.18]
  MYLK3 (103257292): myosin light chain kinase 3 [K00907; EC 2.7.11.18]
  MYLK2 (103258482): myosin light chain kinase 2, skeletal/cardiac muscle [K00907; EC 2.7.11.18]
  PIK3CD (103251553): phosphatidylinositol 4,5-bisphosphate 3-kinase catalytic subunit delta isoform isoform X1 [K00922; EC 2.7.1.153]
  PIK3CA (103266233): phosphatidylinositol 4,5-bisphosphate 3-kinase catalytic subunit alpha isoform [K00922; EC 2.7.1.153]
  PIK3CB (103276054): phosphatidylinositol 4,5-bisphosphate 3-kinase catalytic subunit beta isoform isoform X2 [K00922; EC 2.7.1.153]
  PLCG1 (103262907): 1-phosphatidylinositol 4,5-bisphosphate phosphodiesterase gamma-1 isoform X1 [K01116; EC 3.1.4.11]
  CTNNB1 (103258755): catenin beta-1 isoform X1 [K02105]
  PIK3R1 (103262537): phosphatidylinositol 3-kinase regulatory subunit alpha isoform X2 [K02649]
  PIK3R3 (103272136): phosphatidylinositol 3-kinase regulatory subunit gamma isoform X2 [K02649]
  PRKCA (103269994): protein kinase C alpha type [K02677; EC 2.7.11.13]
  GSK3B (103258382): glycogen synthase kinase-3 beta [K03083; EC 2.7.11.26]
  INPP5D (103267525): phosphatidylinositol 3,4,5-trisphosphate 5-phosphatase 1 [K03084; EC 3.1.3.86]
  TRAF6 (103263671): TNF receptor-associated factor 6 [K03175; EC 2.3.2.27]
  FGA (103268042): fibrinogen alpha chain [K03903]
  FGB (103268043): fibrinogen beta chain isoform X1 [K03904]
  FGG (103268041): fibrinogen gamma chain isoform X1 [K03905]
  PARD3 (103268248): partitioning defective 3 homolog isoform X1 [K04237]
  RASA1 (103255853): Ras GTPase-activating protein 1 [K04352]
  RAP1A (103271454): Ras-related protein Rap-1A [K04353]
  FGFR1 (103274944): fibroblast growth factor receptor 1 isoform X1 [K04362; EC 2.7.10.1]
  GRB2 (103275922): growth factor receptor-bound protein 2 isoform X1 [K04364]
  MAP2K1 (103277453): dual specificity mitogen-activated protein kinase kinase 1 [K04368; EC 2.7.12.2]
  103251709: dual specificity mitogen-activated protein kinase kinase 2 [K04369; EC 2.7.12.2]
  MAPK1 (103265435): mitogen-activated protein kinase 1 isoform X1 [K04371; EC 2.7.11.24]
  MAPK3 (103274188): mitogen-activated protein kinase 3 [K04371; EC 2.7.11.24]
  103264336: ras-related C3 botulinum toxin substrate 1 [K04392]
  RAC1 (103273938): ras-related C3 botulinum toxin substrate 1 [K04392]
  CDC42 (103265024): cell division control protein 42 homolog [K04393]
  PAK1 (103266815): serine/threonine-protein kinase PAK 1 isoform X1 [K04409; EC 2.7.11.1]
  PAK2 (103266599): serine/threonine-protein kinase PAK 2 [K04410; EC 2.7.11.1]
  MAPK9 (103252280): mitogen-activated protein kinase 9 isoform X1 [K04440; EC 2.7.11.24]
  MAPK10 (103255312): mitogen-activated protein kinase 10 isoform X1 [K04440; EC 2.7.11.24]
  MAPK8 (103272968): mitogen-activated protein kinase 8 isoform X5 [K04440; EC 2.7.11.24]
  MAPK11 (103249454): mitogen-activated protein kinase 11 [K04441; EC 2.7.11.24]
  MAPK12 (103249455): mitogen-activated protein kinase 12 [K04441; EC 2.7.11.24]
  MAPK14 (103263391): mitogen-activated protein kinase 14 [K04441; EC 2.7.11.24]
  MAPK13 (103263392): mitogen-activated protein kinase 13 [K04441; EC 2.7.11.24]
  103254239: RAC-gamma serine/threonine-protein kinase [K04456; EC 2.7.11.1]
  AKT1 (103257728): LOW QUALITY PROTEIN: RAC-alpha serine/threonine-protein kinase [K04456; EC 2.7.11.1]
  AKT2 (103263958): RAC-beta serine/threonine-protein kinase [K04456; EC 2.7.11.1]
  RHOA (103250976): transforming protein RhoA isoform X1 [K04513]
  103253660: transforming protein RhoA-like [K04513]
  APP (103251367): amyloid beta A4 protein [K04520]
  IL1RAP (103270923): interleukin-1 receptor accessory protein isoform X1 [K04723]
  SCN8A (103260960): voltage-gated sodium channel type VIII alpha [K04840]
  KCNA1 (103249872): potassium voltage-gated channel Shaker-related subfamily A member 1 [K04874]
  KCNA2 (103270994): potassium voltage-gated channel Shaker-related subfamily A member 2 [K04875]
  KCNA4 (103251284): potassium voltage-gated channel Shaker-related subfamily A member 4 [K04877]
  KCNQ2 (103277365): potassium voltage-gated channel KQT-like subfamily member 2 [K04927]
  KCNQ3 (103276774): potassium voltage-gated channel KQT-like subfamily member 3 [K04928]
  TRPC6 (103273835): transient receptor potential cation channel subfamily C member 6 [K04969]
  KDR (103249186): vascular endothelial growth factor receptor 2 [K05098; EC 2.7.10.1]
  NTRK3 (103254803): NT-3 growth factor receptor isoform X3 [K05101; EC 2.7.10.1]
  IL1RAPL1 (103256791): interleukin-1 receptor accessory protein-like 1 [K05170]
  IL1RAPL2 (103259584): X-linked interleukin-1 receptor accessory protein-like 2 [K05170]
  CD80 (103254574): T-lymphocyte activation antigen CD80 [K05412]
  CD86 (103255013): T-lymphocyte activation antigen CD86 [K05413]
  BAIAP2 (103251868): brain-specific angiogenesis inhibitor 1-associated protein 2 isoform X1 [K05627]
  MAGI2 (103252519): atrophin-1 interacting protein 1 [K05629]
  MAGI1 (103275489): membrane-associated guanylate kinase, WW and PDZ domain-containing protein 1 isoform X7 [K05631]
  103268676: cadherin 1, type 1, E-cadherin [K05689]
  ACTG1 (103250241): actin, cytoplasmic 2 [K05692]
  103252825: actin, cytoplasmic 2 [K05692]
  103258260: actin-like isoform X1 [K05692]
  103263822: actin, cytoplasmic 1-like isoform X1 [K05692]
  PTPRF (103257015): receptor-type tyrosine-protein phosphatase F [K05695; EC 3.1.3.48]
  PTPN6 (103269638): tyrosine-protein phosphatase non-receptor type 6 [K05697; EC 3.1.3.48]
  103252684: alpha-actinin-1 isoform X3 [K05699]
  ACTN4 (103276630): alpha-actinin-4 isoform X2 [K05699]
  VCL (103271489): vinculin [K05700]
  TJP1 (103258785): tight junction protein ZO-1 isoform X1 [K05701]
  AFDN (103261011): afadin [K05702]
  FYN (103261354): tyrosine-protein kinase Fyn [K05703; EC 2.7.10.2]
  SRC (103273857): proto-oncogene tyrosine-protein kinase Src [K05704; EC 2.7.10.2]
  ITGAL (103260120): integrin alpha-L [K05718]
  ITGB1 (103267282): integrin beta-1 isoform X2 [K05719]
  PTK2 (103249709): focal adhesion kinase 1 isoform X1 [K05725; EC 2.7.10.2]
  BCAR1 (103251606): breast cancer anti-estrogen resistance protein 1 [K05726]
  CSK (103266567): tyrosine-protein kinase CSK [K05728; EC 2.7.10.4]
  VAV2 (103265889): guanine nucleotide exchange factor VAV2 [K05730]
  103267580: guanine nucleotide exchange factor VAV3-like [K05730]
  PAK3 (103271975): serine/threonine-protein kinase PAK 3 isoform X3 [K05733; EC 2.7.11.1]
  PAK4 (103276952): serine/threonine-protein kinase PAK 4 [K05734; EC 2.7.11.1]
  PAK6 (103272333): serine/threonine-protein kinase PAK 6 [K05735; EC 2.7.11.1]
  PAK5 (103261220): serine/threonine-protein kinase PAK 5 isoform X1 [K05736; EC 2.7.11.1]
  GIT1 (103261766): ARF GTPase-activating protein GIT1 isoform X1 [K05737]
  ARPC5L (103257872): actin-related protein 2/3 complex subunit 5-like protein [K05754]
  ARPC5 (103276971): actin-related protein 2/3 complex subunit 5 [K05754]
  ARPC4 (103270580): LOW QUALITY PROTEIN: actin-related protein 2/3 complex subunit 4 [K05755]
  ARPC3 (103273728): actin-related protein 2/3 complex subunit 3 isoform X1 [K05756]
  ARPC1A (103259475): actin-related protein 2/3 complex subunit 1A [K05757]
  ARPC1B (103259481): actin-related protein 2/3 complex subunit 1B [K05757]
  ARPC2 (103276281): actin-related protein 2/3 complex subunit 2 isoform X2 [K05758]
  PXN (103271808): LOW QUALITY PROTEIN: paxillin [K05760]
  RDX (103258876): radixin isoform X1 [K05762]
  MSN (103263607): moesin [K05763]
  LYN (103259066): tyrosine-protein kinase Lyn isoform X1 [K05854; EC 2.7.10.2]
  LCK (103249770): tyrosine-protein kinase Lck isoform X1 [K05856; EC 2.7.10.2]
  PLCG2 (103267377): 1-phosphatidylinositol 4,5-bisphosphate phosphodiesterase gamma-2 [K05859; EC 3.1.4.11]
  PRKCI (103255106): protein kinase C iota type [K06069; EC 2.7.11.13]
  NECTIN1 (103261829): nectin-1 [K06081]
  LMO7 (103277289): LIM domain only protein 7 isoform X1 [K06084]
  SSX2IP (103267189): synovial sarcoma, X breakpoint 2 interacting protein [K06085]
  SORBS1 (103262583): sorbin and SH3 domain-containing protein 1 isoform X1 [K06086]
  F11R (103268377): junctional adhesion molecule A [K06089]
  PARD6B (103255421): partitioning defective 6 homolog beta [K06093]
  PARD6G (103258823): partitioning defective 6 homolog gamma [K06093]
  PARD6A (103268225): partitioning defective 6 homolog alpha [K06093]
  MPDZ (103259873): multiple PDZ domain protein [K06095]
  TJP2 (103268478): tight junction protein 2 [K06098]
  CASK (103267794): peripheral plasma membrane protein CASK [K06103; EC 2.7.11.1]
  SPTAN1 (103260657): spectrin alpha chain, non-erythrocytic 1 [K06114]
  SPTBN1 (103249334): spectrin beta chain, non-erythrocytic 1 isoform X1 [K06115]
  SPTBN5 (103249859): LOW QUALITY PROTEIN: spectrin beta chain, non-erythrocytic 5 [K06115]
  PDPK1 (103265584): 3-phosphoinositide-dependent protein kinase 1 [K06276; EC 2.7.11.1]
  CD2 (103262522): T-cell surface antigen CD2 isoform X1 [K06449]
  ITGAM (103264400): integrin alpha-M [K06461]
  ITGAX (103249796): integrin alpha-X [K06462]
  ITGB2 (103263899): integrin beta-2 [K06464]
  103272700: integrin beta-2-like [K06464]
  CD28 (103276858): T-cell-specific surface glycoprotein CD28 isoform X1 [K06470]
  CD48 (103261113): CD48 antigen [K06479]
  ITGA4 (103273427): integrin alpha-4 [K06483]
  ITGA5 (103256307): integrin alpha-5 [K06484]
  ICAM3 (103250407): intercellular adhesion molecule 3 [K06486]
  ICAM1 (103262952): intercellular adhesion molecule 1 [K06490]
  NCAM1 (103257038): neural cell adhesion molecule 1 isoform X5 [K06491]
  NCAM2 (103276636): neural cell adhesion molecule 2 isoform X1 [K06491]
  CD84 (103261091): CD84 antigen [K06511]
  CD96 (103269007): CD96 antigen [K06517]
  NECTIN2 (103250682): nectin-2 [K06531]
  SLAMF1 (103261114): signaling lymphocytic activation molecule family member 1 [K06536]
  PVR (103258362): poliovirus receptor [K06539]
  L1CAM (103255115): neural cell adhesion molecule L1 [K06550]
  103257925: C-type lectin domain family 4 member L/M [K06563]
  CD226 (103270328): CD226 antigen [K06567]
  LY9 (103261111): lymphocyte antigen 9 [K06570]
  CD244 (103261110): natural killer cell receptor 2B4 [K06582]
  103253747: poliovirus receptor-related protein 3 [K06592]
  NECTIN4 (103268355): poliovirus receptor-related 4 [K06593]
  ABL1 (103258968): tyrosine-protein kinase ABL1 [K06619; EC 2.7.10.2]
  NRP1 (103254459): neuropilin 1 [K06724]
  103261090: SLAM family member 7 [K06733]
  JAM2 (103267557): junctional adhesion molecule B [K06735]
  CDH2 (103274113): cadherin-2 isoform X1 [K06736]
  ROBO1 (103272971): roundabout, axon guidance receptor 1 [K06753]
  ROBO2 (103259715): roundabout homolog 2 [K06754]
  ROBO3 (103260181): roundabout, axon guidance receptor 3 [K06755]
  NRCAM (103274023): neuronal cell adhesion molecule isoform X1 [K06756]
  NFASC (103277278): neurofascin isoform X2 [K06757]
  CNTN1 (103267738): contactin-1 isoform X1 [K06759]
  CNTN2 (103277277): contactin-2 [K06760]
  DCC (103255886): deleted in colorectal carcinoma [K06765]
  MPZ (103260259): LOW QUALITY PROTEIN: myelin protein P0 [K06770]
  MAG (103253693): myelin-associated glycoprotein [K06771]
  PTPRD (103257081): receptor-type tyrosine-protein phosphatase delta isoform X3 [K06777; EC 3.1.3.48]
  CADM3 (103266944): cell adhesion molecule 3 isoform X2 [K06780]
  CADM1 (103260420): cell adhesion molecule 1 [K06781]
  CADM2 (103256142): cell adhesion molecule 2 [K06782]
  CADM4 (103252641): cell adhesion molecule 4 [K06783]
  ROBO4 (103260180): roundabout, axon guidance receptor 4 [K06784]
  JAM3 (103273408): LOW QUALITY PROTEIN: junctional adhesion molecule C [K06785]
  IGSF5 (103270967): junctional adhesion molecule 4 [K06786]
  ESAM (103260184): endothelial cell-selective adhesion molecule [K06787]
  CXADR (103275437): coxsackievirus and adenovirus receptor [K06788]
  CLMP (103275795): adipocyte-specific adhesion molecule [K06789]
  NRP2 (103262945): neuropilin 2 [K06819]
  PLXNA4 (103254607): plexin A [K06820]
  PLXNA1 (103266842): plexin A [K06820]
  PLXNA2 (103270789): plexin A [K06820]
  PLXNA3 (103271253): plexin A [K06820]
  103260100: slit 1 [K06838]
  SLIT2 (103256503): slit 2 [K06839]
  NTN1 (103275054): netrin 1 [K06843]
  FOXO1 (103260494): forkhead box protein O1 [K07201]
  PTPN11 (103276181): tyrosine-protein phosphatase non-receptor type 11 [K07293; EC 3.1.3.48]
  LCP2 (103263428): lymphocyte cytosolic protein 2 [K07361]
  NCK1 (103255035): NCK adaptor protein 1 [K07365]
  103253635: tubulin alpha-1 chain-like [K07374]
  TUBA4A (103261248): tubulin alpha-4A chain isoform X1 [K07374]
  103261588: tubulin alpha-1 chain-like [K07374]
  TUBAL3 (103261884): tubulin alpha chain-like 3 [K07374]
  TUBA8 (103262680): tubulin alpha-8 chain [K07374]
  103271353: tubulin alpha-3 chain [K07374]
  103271714: tubulin alpha-3 chain [K07374]
  TUBA1B (103273447): tubulin alpha-1B chain isoform X1 [K07374]
  103250978: tubulin beta-4B chain-like isoform X1 [K07375]
  103253258: tubulin beta-6 chain [K07375]
  103253520: tubulin beta chain-like isoform X1 [K07375]
  TUBB (103261319): tubulin beta chain isoform X1 [K07375]
  103269656: tubulin beta-4A chain isoform X1 [K07375]
  TUBB1 (103270010): tubulin beta-1 chain isoform X2 [K07375]
  103272009: tubulin beta-2A chain isoform X3 [K07375]
  103272010: tubulin beta-2B chain isoform X2 [K07375]
  NLGN3 (103250260): neuroligin-3 isoform X2 [K07378]
  NLGN1 (103255322): neuroligin-1 [K07378]
  NLGN2 (103264616): neuroligin-2 [K07378]
  103267842: neuroligin [K07378]
  CNTNAP1 (103270702): contactin-associated protein 1 [K07379]
  UNC5C (103256176): netrin receptor unc-5 [K07521]
  UNC5B (103257028): netrin receptor unc-5 [K07521]
  UNC5D (103258407): netrin receptor unc-5 [K07521]
  UNC5A (103265058): netrin receptor unc-5 [K07521]
  LRRC4C (103258835): leucine-rich repeat-containing protein 4C [K07523]
  SRGAP2 (103257999): SLIT-ROBO Rho GTPase activating protein [K07526]
  SRGAP1 (103258603): SLIT-ROBO Rho GTPase activating protein [K07526]
  103250369: ras-related protein Rap-1b isoform X1 [K07836]
  103253054: ras-related protein Rap-1b isoform X1 [K07836]
  103253055: ras-related protein Rap-1b isoform X1 [K07836]
  103268438: ras-related protein Rap-1b-like protein [K07836]
  ARF6 (103268794): ADP-ribosylation factor 6 [K07941]
  SH2D1B (103274632): SH2 domain-containing protein 1B [K07989]
  SH2D1A (103253668): SH2 domain-containing protein 1A [K07990]
  EZR (103250389): ezrin isoform X3 [K08007]
  RAPGEF2 (103250500): Rap guanine nucleotide exchange factor 2 [K08018]
  RAPGEF6 (103264106): Rap guanine nucleotide exchange factor 6 [K08020]
  PTPRZ1 (103266260): receptor-type tyrosine-protein phosphatase zeta isoform X1 [K08114; EC 3.1.3.48]
  TRIO (103256509): triple functional domain protein [K08810; EC 2.7.11.1]
  ANK2 (103261951): ankyrin-2 isoform X2 [K09255]
  ANK3 (103261510): ankyrin-3 [K09259]
  103252352: myosin-14 [K10352]
  103255041: myosin-11 [K10352]
  MYH9 (103258614): myosin-9 isoform X1 [K10352]
  MYH10 (103263458): myosin-10 isoform X2 [K10352]
  103254064: dynein light chain 1, cytoplasmic-like [K10418]
  DYNLL2 (103260407): dynein light chain 2, cytoplasmic [K10418]
  DYNLL1 (103276153): dynein light chain 1, cytoplasmic [K10418]
  110595862: dynein light chain 1, cytoplasmic-like [K10418]
  110595927: dynein light chain 1, cytoplasmic-like [K10418]
  MAP2 (103250024): microtubule-associated protein 2 isoform X1 [K10430]
  103249535: LOW QUALITY PROTEIN: myosin light polypeptide 6 [K12751]
  MYL6B (103249536): myosin light chain 6B [K12751]
  103249841: myosin light polypeptide 6-like [K12751]
  103249472: myosin regulatory light polypeptide 9 isoform X1 [K12755]
  MYL9 (103274606): myosin regulatory light polypeptide 9 [K12755]
  103255576: myosin regulatory light chain 12B-like isoform X1 [K12757]
  103267542: LOW QUALITY PROTEIN: myosin regulatory light chain, striated muscle, 25 kDa isoform-like [K12757]
  103275165: myosin regulatory light chain RLC-A-like [K12757]
  103277366: myosin regulatory light polypeptide 9 isoform X2 [K12757]
  103277367: myosin regulatory light chain 12B [K12757]
  CD2AP (103264992): CD2-associated protein [K13738]
  DOK1 (103251915): docking protein 1 [K14752]
  RIMS1 (103255497): regulating synaptic membrane exocytosis protein 1 isoform X2 [K15291]
  103255025: ELKS/Rab6-interacting/CAST family member 1 [K16072]
  TIGIT (103268306): T-cell immunoreceptor with Ig and ITIM domains [K16350]
  LRFN5 (103268040): leucine-rich repeat and fibronectin type-III domain-containing protein 5 [K16358]
  LRRC4B (103252597): leucine-rich repeat-containing protein 4B [K16360]
  CRTAM (103258145): cytotoxic and regulatory T-cell molecule [K16361]
  GLDN (103274055): gliomedin [K16364]
  IQGAP1 (103261946): ras GTPase-activating-like protein IQGAP1 [K16848]
  SLAMF6 (103261115): SLAM family member 6 [K16852]
  ACTR2 (103265168): actin-related protein 2 isoform X1 [K17260]
  MBP (103263126): myelin basic protein [K17269]
  PRKCQ (103265966): protein kinase C theta type isoform X1 [K18052; EC 2.7.11.13]
  NPHS2 (103253512): podocin [K18268]
  ACTR3 (103264563): actin-related protein 3 [K18584]
  ACTR3B (103271101): actin-related protein 3B isoform X1 [K18584]
  PMP22 (103256979): peripheral myelin protein 22 [K19289]
  PRKCB (103251444): protein kinase C beta type isoform X1 [K19662; EC 2.7.11.13]
  PRKCG (103276479): protein kinase C gamma type [K19663; EC 2.7.11.13]
  MTSS1 (103261736): metastasis suppressor protein 1 [K20128]
  MTSS2 (103265661): metastasis suppressor protein 1 [K20128]
  DOK2 (103273549): docking protein 2 [K20234]
  GRIP1 (103257568): glutamate receptor-interacting protein [K20251]
  GRIP2 (103264800): glutamate receptor-interacting protein [K20251]
  CASKIN1 (103252736): CASK-interacting protein [K21952]
  CASKIN2 (103275940): CASK-interacting protein [K21952]
  WASL (103259407): neural Wiskott-Aldrich syndrome protein [K23612]
  SPTBN2 (103268324): spectrin beta chain, non-erythrocytic 2 [K23932]
  EPB41L3 (103257680): band 4.1-like protein 1/2/3 [K23961]
  EPB41L2 (103271716): band 4.1-like protein 1/2/3 [K23961]
  EPB41L1 (103274608): band 4.1-like protein 1/2/3 [K23961]
  MPP3 (103276781): MAGUK p55 subfamily member 3 [K24049]
  NPHS1 (103249684): nephrin [K24496]
  PMP2 (103255334): myelin P2 protein [K24977]
  SLITRK1 (103276810): SLIT and NTRK-like protein 1 [K25832]
  SLITRK2 (103259098): SLIT and NTRK-like protein 2 isoform X1 [K25833]
  SLITRK3 (103275005): SLIT and NTRK-like protein 3 isoform X1 [K25834]
  SLITRK4 (103251952): SLIT and NTRK-like protein 4 isoform X1 [K25835]
  SLITRK5 (103262792): SLIT and NTRK-like protein 5 [K25836]
  SLITRK6 (103265096): SLIT and NTRK-like protein 6 [K25837]
  KIRREL2 (103249679): Kirrel/Neph family protein [K25874]
  KIRREL3 (103253431): Kirrel/Neph family protein [K25874]
  KIRREL1 (103254593): Kirrel/Neph family protein [K25874]
  PPFIA1 (103251129): liprin-alpha [K26226]
  PPFIA4 (103262819): liprin-alpha [K26226]
  PPFIA3 (103266543): liprin-alpha [K26226]
  PPFIA2 (103267989): liprin-alpha [K26226]
  JAML (103252318): junctional adhesion molecule-like [K28137]
  PALS2 (103274914): MAGUK p55 subfamily member 6 [K28619]

Name of this pathway: IgSF CAM signaling - Carlito syrichta (Philippine tarsier)
KEGG pathway csyr04517
